Organism: Halomicroarcula marina DT1, genome GCF_024218775.1 (Euryarchaeota); 7 of 12 orthologous groups of one pathway present.

- MenF, Isochorismate synthase (COG1169; EC 5.4.4.2): NJQ44_RS09865 (WP_254271179.1, 445 aa)
- MenD, 2-succinyl-5-enolpyruvyl-6-hydroxy-3-cyclohexene-1-carboxylate synthase (COG1165; EC 2.2.1.9): NJQ44_RS09860 (WP_254271178.1, 596 aa)
- MenH, 2-succinyl-6-hydroxy-2,4-cyclohexadiene-1-carboxylate synthase (COG0596; EC 4.2.99.20): NJQ44_RS00450 (WP_254272719.1, 280 aa), NJQ44_RS01930 (WP_254272997.1, 257 aa), NJQ44_RS07080 (WP_254273984.1, 313 aa), NJQ44_RS09275 (WP_254271065.1, 258 aa), NJQ44_RS10405 (WP_254271283.1, 267 aa), NJQ44_RS14195 (WP_254272007.1, 309 aa), NJQ44_RS17285 (WP_254272580.1, 280 aa), NJQ44_RS18630 (WP_254274403.1, 327 aa), NJQ44_RS18675 (WP_254274412.1, 327 aa)
- MenE/FadK, O-succinylbenzoic acid-CoA ligase (COG0318; EC 6.2.1.26): NJQ44_RS09825 (WP_254271172.1, 501 aa), NJQ44_RS10400 (WP_254271282.1, 522 aa), NJQ44_RS12630 (WP_254271705.1, 551 aa), NJQ44_RS18145 (WP_254274617.1, 526 aa), NJQ44_RS18840 (WP_254274445.1, 515 aa), NJQ44_RS18950 (WP_254274672.1, 544 aa)
- MenB, 1,4-dihydroxy-2-naphthoyl-CoA synthase (COG0447; EC 4.1.3.36): NJQ44_RS09845 (WP_254271175.1, 300 aa)
- FadM, 1,4-dihydroxy-2-naphthoyl-CoA hydrolase (COG0824; EC 3.1.2.28): NJQ44_RS04415 (WP_254273473.1, 140 aa), NJQ44_RS18870 (WP_254274451.1, 134 aa)
- MenA, 1,4-dihydroxy-2-naphthoate polyprenyltransferase (COG1575; EC 2.5.1.74): NJQ44_RS07125 (WP_254273993.1, 284 aa), NJQ44_RS09835 (WP_254271173.1, 319 aa)
Not found in this genome: MenC (COG1441), MqnA (COG1427), Add (COG1816), MtnN (COG0775), MqnD (COG2107)

Pathway or system: Menaquinone biosynthesis.
